Chorismate biosynthesis in Duganella radicis

Class: Metabolic intermediate biosynthesis. Proteins placed by automatic annotation (unreviewed entries).

Sub-pathway: chorismate from D-erythrose 4-phosphate and phosphoenolpyruvate
Step 1 of 7: 3-deoxy-7-phosphoheptulonate synthase (EC 2.5.1.54). Genes: GM676_21510 (A0A6L6PN39), aroG (GM676_23920, A0A6L6PNX2)
  D-erythrose 4-phosphate + phosphoenolpyruvate + H2O = 7-phospho-2-dehydro-3-deoxy-D-arabino-heptonate + phosphate [RHEA:14717]
Step 2 of 7: 3-dehydroquinate synthase (EC 4.2.3.4); shikimate kinase (EC 2.7.1.71). Genes: aroB (GM676_25950, A0A6L6PQ19)
  7-phospho-2-dehydro-3-deoxy-D-arabino-heptonate = 3-dehydroquinate + phosphate [RHEA:21968]
  shikimate + ATP = 3-phosphoshikimate + ADP + H(+) [RHEA:13121]
Step 3 of 7: 3-dehydroquinate dehydratase (EC 4.2.1.10). Genes: aroQ (GM676_04415, A0A6L6PCS9), aroQ (GM676_21170, A0A6L6PMA7)
  3-dehydroquinate = 3-dehydroshikimate + H2O [RHEA:21096]
Step 4 of 7: shikimate dehydrogenase (NADP(+)) (EC 1.1.1.25). Genes: aroE (GM676_04430, A0A6L6PD48), aroE (GM676_21130, A0A6L6PM45)
  shikimate + NADP(+) = 3-dehydroshikimate + NADPH + H(+) [RHEA:17737]
Step 6 of 7: 3-phosphoshikimate 1-carboxyvinyltransferase (EC 2.5.1.19). Genes: aroA (GM676_29780, A0A6L6PSH2)
  3-phosphoshikimate + phosphoenolpyruvate = 5-O-(1-carboxyvinyl)-3-phosphoshikimate + phosphate [RHEA:21256]
Step 7 of 7: chorismate synthase (EC 4.2.3.5). Genes: aroC (GM676_25210, A0A6L6PQA1)
  5-O-(1-carboxyvinyl)-3-phosphoshikimate = chorismate + phosphate [RHEA:21020]
